Organism: Sporolactobacillus inulinus CASD. Proteins placed by automatic annotation (unreviewed entries).

Sub-pathway: (S)-tetrahydrodipicolinate from L-aspartate
Step 1 of 4: aspartate kinase (EC 2.7.2.4). Genes: SINU_12390 (A0A0U1QLD4), SINU_10495 (A0A0U1QMD2), SINU_08700 (A0A0U1QNY5)
  L-aspartate + ATP = 4-phospho-L-aspartate + ADP [RHEA:23776]
Step 2 of 4: aspartate-semialdehyde dehydrogenase (EC 1.2.1.11). Genes: asd (SINU_10490, A0A0U1QMC5)
  L-aspartate 4-semialdehyde + phosphate + NADP(+) = 4-phospho-L-aspartate + NADPH + H(+) [RHEA:24284]
Step 3 of 4: 4-hydroxy-tetrahydrodipicolinate synthase (EC 4.3.3.7). Genes: dapA (SINU_10500, A0A0U1QME1)
  L-aspartate 4-semialdehyde + pyruvate = (2S,4S)-4-hydroxy-2,3,4,5-tetrahydrodipicolinate + H2O + H(+) [RHEA:34171]
Step 4 of 4: 4-hydroxy-tetrahydrodipicolinate reductase (EC 1.17.1.8). Genes: dapB (SINU_00740, A0A0U1QSP9)
  (S)-2,3,4,5-tetrahydrodipicolinate + NADP(+) + H2O = (2S,4S)-4-hydroxy-2,3,4,5-tetrahydrodipicolinate + NADPH + H(+) [RHEA:35331]
  (S)-2,3,4,5-tetrahydrodipicolinate + NAD(+) + H2O = (2S,4S)-4-hydroxy-2,3,4,5-tetrahydrodipicolinate + NADH + H(+) [RHEA:35323]

Sub-pathway: LL-2,6-diaminopimelate from (S)-tetrahydrodipicolinate (acetylase route)
Step 1 of 3: tetrahydrodipicolinate N-acetyltransferase (EC 2.3.1.89). Genes: dapH (SINU_11715, A0A0U1QMC6)
  (S)-2,3,4,5-tetrahydrodipicolinate + acetyl-CoA + H2O = L-2-acetamido-6-oxoheptanedioate + CoA [RHEA:13085]

Sub-pathway: LL-2,6-diaminopimelate from (S)-tetrahydrodipicolinate (succinylase route)
Step 3 of 3: succinyl-diaminopimelate desuccinylase (EC 3.5.1.18). Genes: SINU_09800 (A0A0U1QMU5)
  N-succinyl-(2S,6S)-2,6-diaminopimelate + H2O = (2S,6S)-2,6-diaminopimelate + succinate [RHEA:22608]

Sub-pathway: DL-2,6-diaminopimelate from LL-2,6-diaminopimelate
Step 1 of 1: diaminopimelate epimerase (EC 5.1.1.7). Genes: dapF (SINU_06315, A0A0U1QPP2)
  (2S,6S)-2,6-diaminopimelate = meso-2,6-diaminopimelate [RHEA:15393]

Sub-pathway: L-lysine from DL-2,6-diaminopimelate
Step 1 of 1: diaminopimelate decarboxylase (EC 4.1.1.20). Genes: lysA (SINU_04870, A0A0U1QQF0)
  meso-2,6-diaminopimelate + H(+) = L-lysine + CO2 [RHEA:15101]

Pathway: L-lysine biosynthesis via DAP pathway (amino-acid biosynthesis) in Sporolactobacillus inulinus CASD.
